Carbohydrate-active enzymes of one genome, by CAZy family (locus or protein name [GenBank protein]).
Glycoside Hydrolases (GH) in 61 proteins; GlycosylTransferases (GT) in 23 proteins; Polysaccharide Lyases (PL) in 1 proteins; Carbohydrate Esterases (CE) in 4 proteins; Auxiliary Activitys (AA) in 1 proteins; Carbohydrate-Binding Modules (CBM) in 9 proteins

GH1 (11): J7299_02735 [QTO58362.1]; J7299_14425 [QTO59395.1]; J7299_04900 [QTO58745.1]; J7299_14740 (LacG) [QTO59404.1]; J7299_01510 [QTO58139.1]; J7299_02680 [QTO58353.1]; J7299_00155 (LacG) [QTO57885.1]; J7299_13055 [QTO57735.1]; J7299_10875 [QTO57350.1]; J7299_09550 [QTO57103.1]; J7299_01525 [QTO58142.1]
GH2 (1): J7299_07500 [QTO56727.1]
GH3 (1): J7299_02725 [QTO58360.1]
GH4 (2): J7299_09555 [QTO57104.1]; J7299_14545 [QTO59219.1]
GH13 (7): J7299_14515 (GtfA) [QTO59213.1]; J7299_01900 (TreC) [QTO58212.1]; J7299_01220 [QTO58092.1]; J7299_06615 [QTO59064.1]; J7299_13525 [QTO57819.1]; J7299_14520 (fragment) [QTO59214.1]; J7299_01505 [QTO58138.1]
GH23 (2): J7299_05010 [QTO58766.1]; J7299_13230 [QTO57768.1]
GH28 (2): J7299_12140 [QTO57587.1]; J7299_12110 [QTO57582.1]
GH32 (2): J7299_14805 [QTO59256.1]; J7299_14400 [QTO59391.1]
GH33 (2): J7299_08550 (fragment) [QTO56921.1]; J7299_08545 (fragment) [QTO56920.1]
GH35 (1): J7299_08485 [QTO56908.1]
GH36 (3): J7299_14995 [QTO59284.1]; J7299_14525 [QTO59215.1]; J7299_07505 [QTO56728.1]
GH38 (2): J7299_13095 [QTO57743.1]; J7299_12235 [QTO57606.1]
GH43 (1): J7299_11160 [QTO57405.1]
GH43+CBM91 (1): J7299_12120 [QTO57584.1]
GH51 (2): J7299_11190 [QTO57410.1]; J7299_11165 [QTO59180.1]
GH53+CBM61 (1): J7299_00170 [QTO57888.1]
GH65 (2): J7299_01710 [QTO58176.1]; J7299_13490 [QTO57812.1]
GH73 (4): J7299_05540 [QTO58866.1]; J7299_12980 [QTO57721.1]; J7299_13265 [QTO57773.1]; J7299_01860 [QTO58204.1]
GH73+CBM50+CBM50+CBM50+CBM50+CBM50+CBM50 (1): J7299_12390 [QTO57635.1]
GH78 (1): J7299_06490 [QTO59042.1]
GH85 (1): J7299_00910 (fragment) [QTO58031.1]
GH88 (2): J7299_10295 [QTO57243.1]; J7299_10285 [QTO57241.1]
GH92 (1): J7299_12250 [QTO57609.1]
GH105 (2): J7299_12145 [QTO57588.1]; J7299_00970 [QTO58043.1]
GH125 (1): J7299_12240 [QTO57607.1]
GH154 (1): J7299_10290 [QTO57242.1]
GH170 (2): J7299_02835 [QTO58381.1]; J7299_06070 [QTO58963.1]
GH172 (1): J7299_03100 [QTO58429.1]
GT1 (1): J7299_04720 [QTO58712.1]
GT2 (8): J7299_02440 [QTO58310.1]; J7299_09415 [QTO57077.1]; J7299_04065 [QTO58606.1]; J7299_04140 [QTO58620.1]; J7299_04055 [QTO58604.1]; J7299_04145 [QTO58621.1]; J7299_04135 [QTO59144.1]; J7299_01155 [QTO58079.1]
GT2+GT2 (1): J7299_04125 [QTO58618.1]
GT4 (3): J7299_04355 [QTO58660.1]; J7299_09405 [QTO57075.1]; J7299_04360 [QTO58661.1]
GT8 (2): J7299_06985 [QTO56630.1]; J7299_06980 [QTO56629.1]
GT28 (1): J7299_03555 (MurG) [QTO58514.1]
GT51 (3): J7299_09605 [QTO57113.1]; J7299_12220 [QTO57603.1]; J7299_06205 [QTO58988.1]
GT119 (2): J7299_05740 [QTO58906.1]; J7299_02465 [QTO58315.1]
GT133 (1): J7299_09400 [QTO57074.1]
GTnc (1): J7299_04060 [QTO58605.1]
PL9 (1): J7299_02365 [QTO58295.1]
CE4 (1): J7299_09955 [QTO57176.1]
CE8 (1): J7299_12130 (fragment) [QTO57586.1]
CE9 (1): J7299_05475 (NagA) [QTO58853.1]
CE12 (1): J7299_12200 [QTO57599.1]
AA10 (1): J7299_04280 [QTO58645.1]
CBM32 (1): J7299_08455 (fragment) [QTO56902.1]
CBM34+GH13 (1): J7299_06760 [QTO59093.1]
CBM50 (4): J7299_05890 [QTO58930.1]; J7299_05420 [QTO58847.1]; J7299_05110 [QTO58786.1]; J7299_02160 [QTO58257.1]

The entry described above is Enterococcus faecium VB12993.